MapMan bin: Cell cycle organisation > organellar DNA replication > single-stranded DNA (ssDNA) maintenance > ssDNA-binding protein (OSB)
Species: Helianthus annuus
Database: MapMan bin assignment (PLAZA 5.0)
Identifier: 13.5.5.2
Parent bin: Cell cycle organisation > organellar DNA replication > single-stranded DNA (ssDNA) maintenance

Genes assigned to this bin (3):
- HanXRQChr01g0006861
- HanXRQChr02g0037121
- HanXRQChr05g0142011
